Various types of N-glycan biosynthesis - Echinops telfairi (small Madagascar hedgehog)
KEGG pathway etf00513
Organism: Echinops telfairi (small Madagascar hedgehog) (Eukaryotes > Animals > Mammals > other Eutheria)
Derived from the reference map by orthology, which does not show that the pathway is active here.
Class: Metabolism > Glycan biosynthesis and metabolism

[Reactions]
- (Glc)3 (GlcNAc)2 (Man)9 (PP-Dol)1 + Protein asparagine => Dolichyl diphosphate + (Glc)3 (GlcNAc)2 (Man)9 (Asn)1. Protein asparagine + G00008 <=> Dolichyl diphosphate + G00009 (R05976, EC 2.4.99.18). Catalysed by dolichyl-diphosphooligosaccharide---protein glycosyltransferase: STT3A (101657463), STT3B (101661719); dolichyl-diphosphooligosaccharide---protein glycosyltransferase subunit 1 (ribophorin I): RPN1 (101648147); dolichyl-diphosphooligosaccharide---protein glycosyltransferase subunit 2 (ribophorin II): RPN2 (101644726); dolichyl-diphosphooligosaccharide---protein glycosyltransferase subunit DAD1/OST2: DAD1 (101660196); dolichyl-diphosphooligosaccharide---protein glycosyltransferase subunit DDOST/WBP1: DDOST (101643815); dolichyl-diphosphooligosaccharide---protein glycosyltransferase subunit MAGT1/TUSC3: MAGT1 (101646325), 101658153, TUSC3 (101664370); oligosaccharyltransferase complex subunit OSTC: OSTC (101646568); transmembrane protein 258: TMEM258 (101650190), 101651039; dolichyl-diphosphooligosaccharide--protein glycosyltransferase subunit KCP2: KRTCAP2 (101661575).
- (GlcNAc)2 (Man)9 (Asn)1 => (GlcNAc)2 (Man)8 (Asn)1. H2O + G00011 <=> D-Mannose + G10694 (R06722, EC 3.2.1.209). Catalysed by endoplasmic reticulum Man9GlcNAc2 1,2-alpha-mannosidase: MAN1B1 (101639164), 101652943.
- (GlcNAc)2 (Man)8 (Asn)1 => (GlcNAc)2 (Man)5 (Asn)1. G10694 + 3 H2O <=> G00012 + 3 D-Mannose (R12479, EC 3.2.1.113). Catalysed by mannosyl-oligosaccharide alpha-1,2-mannosidase: MAN1A1 (101644980), MAN1C1 (101655239), MAN1A2 (101662395).
- (GlcNAc)2 (Man)5 (Asn)1 => (GlcNAc)3 (Man)5 (Asn)1. UDP-N-acetyl-D-glucosamine + G00012 <=> UDP + G00013 (R05983, EC 2.4.1.101). Catalysed by alpha-1,3-mannosyl-glycoprotein beta-1,2-N-acetylglucosaminyltransferase: MGAT1 (101652124).
- (GlcNAc)3 (Man)5 (Asn)1 => (GlcNAc)3 (Man)3 (Asn)1. G00013 + 2 H2O <=> G00014 + 2 alpha-D-Mannose (R05984, EC 3.2.1.114). Catalysed by alpha-mannosidase II: MAN2A2 (101652531), MAN2A1 (101658351).
- (GlcNAc)3 (Man)3 (Asn)1 => (GlcNAc)4 (Man)3 (Asn)1. UDP-N-acetyl-D-glucosamine + G00014 <=> UDP + G00015 (R05985, EC 2.4.1.143). Catalysed by alpha-1,6-mannosyl-glycoprotein beta-1,2-N-acetylglucosaminyltransferase: MGAT2 (101642624).
- (GlcNAc)4 (Man)3 (Asn)1 => Core fucose. GDP-L-fucose + G00015 <=> GDP + Core fucose (R05988, EC 2.4.1.68). Catalysed by glycoprotein 6-alpha-L-fucosyltransferase: 101638800, FUT8 (101647995).
- Core fucose => (Gal)2 (GlcNAc)4 (LFuc)1 (Man)3 (Asn)1. 2 UDP-D-galactose + Core fucose <=> 2 UDP + G00017 (R05989, EC 2.4.1.38). Catalysed by beta-1,4-galactosyltransferase 1: B4GALT1 (101642283); beta-1,4-galactosyltransferase 2: B4GALT2 (101639923); beta-1,4-galactosyltransferase 3: B4GALT3 (101657678).
- (GlcNAc)3 (Man)3 (Asn)1 => (GlcNAc)3 (LFuc)1 (Man)3 (Asn)1. GDP-L-fucose + G00014 <=> GDP + G10770 (R09319, EC 2.4.1.68). Catalysed by glycoprotein 6-alpha-L-fucosyltransferase: 101638800, FUT8.
- (Gal)1 (GlcNAc)3 (LFuc)1 (Man)3 (Asn)1 => (Gal)1 (GlcNAc)2 (LFuc)1 (Man)3 (Asn)1. G13057 + H2O <=> N-Acetyl-D-glucosamine + G13058 (R09323, EC 3.2.1.52). Catalysed by hexosaminidase: HEXD (101656921).
- UDP-N-acetyl-D-glucosamine + N-Acetyl-D-glucosaminyldiphosphodolichol <=> UDP + N,N'-Chitobiosyldiphosphodolichol (R05970, EC 2.4.1.141). Catalysed by beta-1,4-N-acetylglucosaminyltransferase: ALG13 (101657951); beta-1,4-N-acetylglucosaminyltransferase: ALG14 (101658112).
- GDP-D-mannose + N,N'-Chitobiosyldiphosphodolichol <=> GDP + G00003 (R05972, EC 2.4.1.142). Catalysed by beta-1,4-mannosyltransferase: ALG1 (101640906).
- GDP-D-mannose + G00003 <=> GDP + G00004 (R05973, EC 2.4.1.132). Catalysed by alpha-1,3/alpha-1,6-mannosyltransferase: ALG2 (101657439).
- UDP-N-acetyl-D-glucosamine + G00015 <=> UDP + G00020 (R05987, EC 2.4.1.145). Catalysed by alpha-1,3-mannosylglycoprotein beta-1,4-N-acetylglucosaminyltransferase A/B: MGAT4A (101640051), MGAT4B (101656314), MGAT4D (101660808).
- G00005 + GDP-D-mannose <=> G10526 + GDP (R06127, EC 2.4.1.131). Catalysed by alpha-1,2-mannosyltransferase: ALG11 (101658706).
- G10526 + GDP-D-mannose <=> G00006 + GDP (R06128, EC 2.4.1.131). Catalysed by alpha-1,2-mannosyltransferase: ALG11.
- GDP-D-mannose + G00004 <=> GDP + G00005 (R06238, EC 2.4.1.257). Catalysed by alpha-1,3/alpha-1,6-mannosyltransferase: ALG2.
- Dolichyl phosphate D-mannose + G00006 <=> Dolichyl phosphate + G10595 (R06258, EC 2.4.1.258). Catalysed by alpha-1,3-mannosyltransferase: ALG3 (101657869).
- Dolichyl phosphate D-mannose + G10596 <=> Dolichyl phosphate + G10597 (R06260, EC 2.4.1.260). Catalysed by alpha-1,6-mannosyltransferase: ALG12 (101658231).
- Dolichyl phosphate D-mannose + G10597 <=> Dolichyl phosphate + G00007 (R06261, EC 2.4.1.261). Catalysed by alpha-1,2-mannosyltransferase: ALG9 (101642376).

[Interactions and regulation (reference wiring, genes placed by orthology)]
- MAN1B1/101652943 [MAN1B] is linked to MAN1A1/MAN1C1/MAN1A2 (relation type not given).
- MAN1A1/MAN1C1/MAN1A2 is linked to MGAT1 (relation type not given).
- MGAT1 is linked to MAN2A2/MAN2A1 (relation type not given).
- MAN2A2/MAN2A1 is linked to MGAT2 (relation type not given).

[Other genes on the map]
- ST3GAL3 (101640866): CMP-N-acetylneuraminate-beta-1,4-galactoside alpha-2,3-sialyltransferase isoform X3 [K00781; EC 2.4.3.6]
- B4GALNT3 (101663950): beta-1,4-N-acetylgalactosaminyltransferase 3 [K09656; EC 2.4.1.244]
- B4GALNT4 (101644547): N-acetyl-beta-glucosaminyl-glycoprotein 4-beta-N-acetylgalactosaminyltransferase 1 [K09657; EC 2.4.1.244]
- CHST8 (101656277): carbohydrate 4-sulfotransferase 8 [K09672; EC 2.8.2.-]
- CHST9 (101652823): carbohydrate 4-sulfotransferase 9 [K09673; EC 2.8.2.-]
- HEXB (101656271): beta-hexosaminidase subunit beta [K12373; EC 3.2.1.52]
- HEXA (101657751): beta-hexosaminidase subunit alpha [K12373; EC 3.2.1.52]
- MGAT4C (101641178): alpha-1,3-mannosyl-glycoprotein 4-beta-N-acetylglucosaminyltransferase C [K13748; EC 2.4.1.201, 2.4.1.145]

[Modules complete in this genome]
- N-glycosylation by oligosaccharyltransferase (M00072)
